# Solute transport > carrier-mediated transport > MPC pyruvate carrier complex > component MPC1

Organism: Solanum lycopersicum
Source: MapMan bin assignment (PLAZA 5.0)

Genes assigned to this bin (4):
LOC101244623, LOC101261937, LOC101268113, LOC113002609

Identifier: 24.2.22.1
Parent bin: Solute transport > carrier-mediated transport > MPC pyruvate carrier complex
